Folate Metabolism in Pseudanabaena biceps PCC 7429
Subsystem of EMBL GEMs Pseudanabaena biceps PCC 7429, a genome-scale metabolic model of Pseudanabaena biceps PCC 7429. It holds 11 reactions and 10 genes.
The model file names no subsystems; reactions are grouped by the subsystem or pathway that their identifiers have in BiGG, VMH, KEGG or MetaCyc, so a group may be only a fragment of its pathway.

1. Glycolaldehyde dehydrogenase, EC 1.2.1.21
   Glycolaldehyde + H2O + NAD+ => Glycolate + 2 H+ + NADH  (cytosol)
   Genes: WP_009627619.1

2. 2-amino-4-hydroxy-6-hydroxymethyldihydropteridine diphosphokinase
   ATP + 2 Amino 4 hydroxy 6 hydroxymethyl 7 8 dihydropteridine => AMP + H+ + 2 Amino 4 hydroxy 6 hydroxymethyl 7 8 dihydropteridine diphosphate  (cytosol)
   Genes: WP_009627703.1

3. Dihydropteroate synthase, EC 2.5.1.15
   4-Aminobenzoate + 2 Amino 4 hydroxy 6 hydroxymethyl 7 8 dihydropteridine diphosphate => Dihydropteroate + Diphosphate  (cytosol)
   Genes: WP_009627703.1

4. Aminomethyltransferase, EC 2.1.2.10
   5-Formyltetrahydrofolate + H+ => H2O + 5,10-Methenyltetrahydrofolate  (cytosol)
   Genes: WP_009626161.1 or WP_009628304.1

5. Methenyltetrahydrofolate cyclohydrolase, EC 3.5.4.9
   H2O + 5,10-Methenyltetrahydrofolate <=> 10-Formyltetrahydrofolate + H+  (cytosol)
   Genes: WP_009628036.1

6. Formyltetrahydrofolate deformylase, EC 3.5.1.10
   10-Formyltetrahydrofolate + H2O => Formate + H+ + 5,6,7,8-Tetrahydrofolate  (cytosol)
   Genes: WP_009626566.1

7. Glycine Cleavage System, EC 2.1.2.10
   Glycine + NAD+ + 5,6,7,8-Tetrahydrofolate => CO2 + 5,10-Methylenetetrahydrofolate + NADH + Ammonium  (cytosol)
   Genes: WP_009625820.1 and WP_009627054.1 and WP_009628304.1 and WP_009629278.1

8. Methylenetetrahydrofolate dehydrogenase (NADP), EC 1.5.1.5
   5,10-Methylenetetrahydrofolate + NADP+ <=> 5,10-Methenyltetrahydrofolate + NADPH  (cytosol)
   Genes: WP_009628036.1

9. Tetrahydrofolate aminomethyltransferase, EC 2.1.2.10
   H2O + 5,10-Methenyltetrahydrofolate => 5-Formyltetrahydrofolate + H+  (cytosol)

10. 5 formethyltetrahydrofolate cyclo ligase, EC 6.3.3.2
   5-Formyltetrahydrofolate + ATP => ADP + 5,10-Methenyltetrahydrofolate + Phosphate  (cytosol)
   Genes: WP_009626161.1

11. 5 10 methylenetetrahydrofolatereductase  NADPH, EC 1.5.1.20
   2 H+ + 5,10-Methylenetetrahydrofolate + NADPH => 5-Methyltetrahydrofolate + NADP+  (cytosol)
   Genes: WP_009627456.1